Regulon: Pp3c4_20430 targets
Species: Physcomitrella patens
Database: PlantRegMap
Method: promoter scan with the factor's binding motif, no further support

Genes with the motif in their promoter (368):
Pp3c24_14470 Pp3c23_3010 Pp3c12_23570 Pp3c16_10821 Pp3c6_7560 Pp3c20_2650 Pp3c7_20450 Pp3c12_14234 Pp3c20_9600 Pp3c5_26180 Pp3s32_50 Pp3c4_16540 Pp3c17_5600 Pp3c13_4490 Pp3c24_5940 Pp3c18_7580 Pp3c12_10970 Pp3c18_21550 Pp3c17_9590 Pp3c2_19550 Pp3c20_8800 Pp3c12_280 Pp3c16_7330 Pp3c11_13670 Pp3s30_670
Pp3c22_19330 Pp3c19_20600 Pp3c11_25970 Pp3c26_6440 Pp3c12_5310 Pp3c5_21370 Pp3c16_9230 Pp3c7_3450 Pp3c22_13920 Pp3c16_24810 Pp3c4_27120 Pp3c13_18710 Pp3c15_210 Pp3c5_20600 Pp3c11_5219 Pp3c12_3180 Pp3c1_750 Pp3c22_7870 Pp3c8_2030 Pp3c22_8260 Pp3c2_37299 Pp3c19_20300 Pp3c5_16820 Pp3c9_10944 Pp3c8_6680
Pp3c16_11400 Pp3c26_4181 Pp3c10_14840 Pp3c15_5941 Pp3c14_20840 Pp3c2_13820 Pp3c1_40110 Pp3c12_13060 Pp3c12_4400 Pp3c20_9790 Pp3c20_11510 Pp3c1_1260 Pp3c12_18460 Pp3c14_12819 Pp3c19_16640 Pp3c25_8060 Pp3c1_15810 Pp3c2_5440 Pp3c19_19829 Pp3c11_5070 Pp3c4_13660 Pp3c3_28850 Pp3c17_9030 Pp3c18_10890 Pp3c6_23656
Pp3c2_35870 Pp3c16_18000 Pp3c10_3460 Pp3c1_18110 Pp3c10_2090 Pp3c14_26730 Pp3c10_3630 Pp3c1_39950 Pp3c13_8850 Pp3c24_3650 Pp3c5_13590 Pp3c2_3460 Pp3c5_3280 Pp3c18_7280 Pp3c10_7200 Pp3c3_30350 Pp3c26_14560 Pp3c7_24810 Pp3c13_13900 Pp3c10_7480 Pp3c14_6676 Pp3s196_10 Pp3c4_24414 Pp3c4_29120 Pp3c3_36082
Pp3c1_38410 Pp3c14_10 Pp3c14_4700 Pp3c22_5280 Pp3c22_8760 Pp3c5_9890 Pp3c18_19700 Pp3c26_8680 Pp3c19_6990 Pp3c1_24950 Pp3c11_2950 Pp3c11_8680 Pp3c20_5710 Pp3c4_10900 Pp3c6_24490 Pp3c3_12080 Pp3c10_16550 Pp3s51_120 Pp3c21_13650 Pp3c9_20450 Pp3c3_36440 Pp3c21_20850 Pp3c5_6990 Pp3c4_29440 Pp3c14_8150
Pp3c10_7190 Pp3c20_16090 Pp3c9_18160 Pp3c7_12456 Pp3c6_18400 Pp3c3_17990 Pp3c12_11390 Pp3c21_15900 Pp3c14_3370 Pp3c17_16180 Pp3c18_3240 Pp3c21_8500 Pp3c23_21430 Pp3c9_14700 Pp3c14_18840 Pp3c6_29890 Pp3c6_13250 Pp3c16_21350 Pp3c26_71 Pp3c22_8770 Pp3c21_1470 Pp3c26_3410 Pp3c17_9600 Pp3c1_18430 Pp3c21_5670
Pp3c24_1570 Pp3c2_17030 Pp3s70_80 Pp3c4_2301 Pp3c16_3680 Pp3c13_20290 Pp3c11_23749 Pp3c26_450 Pp3c16_14670 Pp3s34_550 Pp3c26_11950 Pp3c6_18060 Pp3c14_10460 Pp3c1_2520 Pp3c1_4130 Pp3c23_7327 Pp3c5_3270 Pp3c6_5030 Pp3c14_7680 Pp3c4_7558 Pp3c25_7401 Pp3c6_14020 Pp3c22_16400 Pp3c4_6540 Pp3c19_12980
Pp3c13_8120 Pp3c2_32150 Pp3c13_13890 Pp3c2_7940 Pp3c22_13910 Pp3c21_3520 Pp3c4_2250 Pp3c13_1530 Pp3c17_7580 Pp3c26_4388 Pp3c24_13920 Pp3c9_10560 Pp3c19_4900 Pp3c25_10391 Pp3c13_19390 Pp3c8_7900 Pp3c16_17250 Pp3c18_6970 Pp3c26_11940 Pp3c2_5420 Pp3c26_1220 Pp3c19_20270 Pp3c16_20530 Pp3c3_4460 Pp3c16_17970
Pp3c3_1600 Pp3c1_27710 Pp3c5_15320 Pp3c2_17980 Pp3c14_11460 Pp3c20_5230 Pp3c7_3560 Pp3c3_25540 Pp3c12_25380 Pp3c24_12790 Pp3c9_26060 Pp3c1_1090 Pp3c6_16501 Pp3c4_12550 Pp3c14_5650 Pp3c1_26730 Pp3c7_22210 Pp3c3_33050 Pp3c26_3240 Pp3c3_4440 Pp3c9_15840 Pp3c2_14810 Pp3c27_4730 Pp3c11_23204 Pp3c20_19290
Pp3c5_2560 Pp3c24_12770 Pp3c18_1700 Pp3c16_4640 Pp3c12_18370 Pp3c4_14700 Pp3c20_1210 Pp3c5_6370 Pp3c13_20640 Pp3c22_17540 Pp3c19_13350 Pp3c23_21610 Pp3c2_32940 Pp3c1_32320 Pp3c9_1431 Pp3c14_19880 Pp3c3_25700 Pp3c25_8050 Pp3c2_8960 Pp3c9_22960 Pp3c22_19630 Pp3c18_4730 Pp3c25_15420 Pp3c13_16300 Pp3c22_19190
Pp3c24_4420 Pp3c9_22280 Pp3c6_20320 Pp3c18_10 Pp3c16_7780 Pp3c23_9150 Pp3c1_20680 Pp3c18_17440 Pp3c2_36846 Pp3c27_4423 Pp3c17_14850 Pp3c6_14900 Pp3c9_7910 Pp3c11_11810 Pp3c21_8960 Pp3c2_10610 Pp3c3_22480 Pp3c22_22445 Pp3c15_9700 Pp3c20_15920 Pp3c9_720 Pp3c5_15430 Pp3c26_6510 Pp3c18_4430 Pp3c4_5210
Pp3c1_40130 Pp3c9_18930 Pp3c20_14610 Pp3c12_10290 Pp3c4_26040 Pp3c3_11190 Pp3c5_21841 Pp3c3_35930 Pp3c24_1550 Pp3c16_21760 Pp3c7_15830 Pp3c3_36670 Pp3c3_34770 Pp3c13_9300 Pp3c1_36280 Pp3c16_18680 Pp3c15_7610 Pp3c18_3900 Pp3c8_24320 Pp3c21_5620 Pp3c24_3050 Pp3c20_18034 Pp3c14_11467 Pp3c1_39990 Pp3c22_7090
Pp3c1_28210 Pp3c17_12640 Pp3c16_11530 Pp3c4_15240 Pp3c23_5390 Pp3c7_13410 Pp3c15_7620 Pp3c8_1750 Pp3c7_23240 Pp3c1_36010 Pp3c15_6032 Pp3c23_11030 Pp3c16_9910 Pp3c5_12720 Pp3c6_17140 Pp3c19_3000 Pp3c20_4600 Pp3c19_6120 Pp3c17_4940 Pp3c16_12540 Pp3c1_6050 Pp3c7_22020 Pp3c21_15300 Pp3c26_8681 Pp3c5_22610
Pp3c25_11700 Pp3c2_31020 Pp3c9_4170 Pp3c14_18880 Pp3c18_9961 Pp3c7_13400 Pp3c15_810 Pp3c12_10700 Pp3c4_2280 Pp3c4_24020 Pp3c2_17640 Pp3c7_8870 Pp3c10_17130 Pp3c7_25600 Pp3c13_23380 Pp3c14_21050 Pp3c9_2940 Pp3c18_11740 Pp3c25_7510 Pp3c7_20150 Pp3c12_8050 Pp3c23_1090 Pp3c23_12930 Pp3c14_20940 Pp3c11_5890
Pp3c13_8980 Pp3c17_13220 Pp3c15_10041 Pp3c21_21199 Pp3c13_300 Pp3c14_25520 Pp3c6_19077 Pp3c25_2090 Pp3c20_3210 Pp3c4_24410 Pp3c2_17540 Pp3c8_4430 Pp3c15_22540 Pp3c5_1590 Pp3c21_2290 Pp3c24_790 Pp3c21_660 Pp3c24_13910
